EMBL GEMs Aminobacter aminovorans KCTC 2477, a genome-scale metabolic model of Aminobacter aminovorans KCTC 2477: subsystems with one or two reactions
The model file names no subsystems; reactions are grouped by the subsystem or pathway that their identifiers have in BiGG, VMH, KEGG or MetaCyc, so a group may be only a fragment of its pathway.

Benzoate degradation
- CoA + 3-Oxoadipyl-CoA -> Acetyl-CoA + Succinyl-CoA in the cytosol. 3-oxoadipyl-CoA thiolase (EC 2.3.1.174), encoded by WP_067956699.1 or WP_067967721.1.

Urea cycle and metabolism of amino groups
- 4-Aminobutanal + H2O + NADP+ -> 4-Aminobutanoate + 2 H+ + NADPH in the cytosol. 4-Aminobutyraldehyde:NAD+ oxidoreductase (EC 1.2.1.3), encoded by WP_067956238.1.

Carbohydrate Metabolism
- (S)-2-Acetolactate + H+ -> CO2 + R Acetoin in the cytosol. Acetolactate decarboxylase (EC 4.1.1.5), no gene assigned.

Pyruvate Met
- Acetyl phosphate + H2O -> Acetate + H+ + Phosphate in the cytosol. Acylphosphatase (2) (EC 3.6.1.7), encoded by WP_067954582.1.

Nucleotide Metabolism
- AMP + Inorganic triphosphate <-> ADP + Diphosphate in the cytosol. Adenylate kinase (Inorganic triphosphate) (EC 2.7.4.3), encoded by WP_067961911.1.
- ATP + Ammonium + UTP -> ADP + CTP + 2 H+ + Phosphate in the cytosol. CTP synthase  NH3 (EC 6.3.4.2), encoded by WP_067966603.1.

Coenzymes and prosthetic groups
- 5-amino-1-(5-phospho-D-ribosyl)imidazole + H2O -> 4-Amino-5-hydroxymethyl-2-methylpyrimidine + Glycolaldehyde + 0.5 O2 + Phosphate in the cytosol. 4 amino 5 hydroxymethyl 2 methylpyrimidine synthetase, encoded by WP_067957520.1.

Purine metabolism (De novo)
- 5-amino-1-(5-phospho-D-ribosyl)imidazole + ATP + CO2 + H2O -> 5-amino-1-(5-phospho-D-ribosyl)imidazole-4-carboxylate + ADP + 2 H+ + Phosphate in the cytosol. Phosphoribosylaminoimidazole carboxylase  ATP dependent, encoded by WP_067966062.1 and WP_083948460.1.

IMP Biosynthesis
- 5-amino-1-(5-phospho-D-ribosyl)imidazole + CO2 <-> 5-amino-1-(5-phospho-D-ribosyl)imidazole-4-carboxylate + H+ in the cytosol. Phosphoribosylaminoimidazole carboxylase (EC 4.1.1.21), encoded by WP_067966062.1 and WP_083948460.1.

Stickland Reaction
- 2-Oxoglutarate + D-Alanine <-> D-Glutamate + Pyruvate in the cytosol. D-alanine transaminase (EC 2.6.1.21), encoded by WP_067956575.1.

Redox Metabolism
- Hydrogen peroxide + Methanol -> Formaldehyde + 2 H2O in the cytosol. Peroxidase (multiple substrates) (EC 1.11.1.7), encoded by WP_067965126.1.
- Formaldehyde + H2O + NAD+ -> Formate + 2 H+ + NADH in the cytosol. Aldehyde dehydrogenase  formaldehyde  NAD (EC 1.2.1.46), encoded by WP_067967123.1 or WP_067967149.1.

ATP-driven transport
- ATP [cytosol] + H2O [cytosol] + L-Arginine [extracellular space] -> ADP [cytosol] + L-Arginine [cytosol] + H+ [cytosol] + Phosphate [cytosol]. L-arginine transport via ABC system (EC 3.6.3.21), encoded by WP_067963972.1 and WP_067965361.1 and WP_083948362.1.
- ATP [cytosol] + H2O [cytosol] + L-Threonine [extracellular space] -> ADP [cytosol] + H+ [cytosol] + Phosphate [cytosol] + L-Threonine [cytosol]. L-threonine transport via ABC system, encoded by WP_067956531.1 and WP_067956635.1 and WP_067956640.1 and WP_067970145.1 and WP_083948811.1.

Urea cycle/amino group metabolism
- L-Arginine + H2O -> Ornithine + Urea in the cytosol. Arginase (EC 3.5.3.1), encoded by WP_067965379.1.

Alternate Carbon and Nitrogen source, Amines and Polyamines Metabolism
- Betaine aldehyde + H2O + NADP+ -> Glycine betaine + 2 H+ + NADPH in the cytosol. Betaine-aldehyde dehydrogenase (EC 1.2.1.8), encoded by WP_067964402.1 or WP_067966190.1.
- H2O + Choline sulfate -> Choline + H+ + Sulfate in the cytosol. CHOLINE-SULFATASE-RXN (EC 3.1.6.6), encoded by WP_067964396.1.

Aromatic Compounds Degradation, Toluene Pathway
- O2 + Catechol -> 2-Hydroxymuconate semialdehyde in the cytosol. Catechol 2 3 dioxygenase (EC 1.13.11.2), encoded by WP_067970291.1.
- H2O + 2-Hydroxymuconate semialdehyde -> Formate + 2 H+ + 2-Oxopent-4-enoate in the cytosol. 2 hydroxymuconic semi aldehyde (EC 3.7.1.9), encoded by WP_067970411.1.

Cellulose Metabolism
- Phosphate + Cellobiose <-> D-Glucose 1-phosphate + D-Glucose in the cytosol. Cellobiose phosphorylase (EC 2.4.1.20), encoded by WP_067963233.1.

Other function
- Choline + FAD -> Betaine aldehyde + FADH2 in the cytosol. Choline dehydrogenase  FAD dependent (EC 1.1.99.1), encoded by WP_067958223.1.

Putative Transporters
- Cyanate [extracellular space] + H+ [extracellular space] -> Cyanate [cytosol] + H+ [cytosol]. Cyanate transport via proton symport, encoded by WP_067956305.1.
- H+ [extracellular space] + Phenylpropanoate [extracellular space] <-> H+ [cytosol] + Phenylpropanoate [cytosol]. 3-phenylpropionate transport via proton symport, reversible, encoded by WP_067962542.1.

Folate biosynthesis
- Dihydroneopterin -> Glycolaldehyde + 2 Amino 4 hydroxy 6 hydroxymethyl 7 8 dihydropteridine in the cytosol. Dihydroneopterin aldolase, encoded by WP_067962516.1 or WP_083948774.1.
- 4-Aminobenzoate + 2 Amino 4 hydroxy 6 hydroxymethyl 7 8 dihydropteridine -> Dihydropteroate + H2O in the cytosol. Dihydropteroate synthase, encoded by WP_067962518.1.

Fructose and mannose metabolism
- D-Fructose 1-phosphate <-> Dihydroxyacetone phosphate + D-Glyceraldehyde in the cytosol. D Fructose 1 phosphate D glyceraldehyde 3 phosphate lyase (EC 4.1.2.13), encoded by WP_067957897.1.
- GTP + H+ + D-Mannose 1-phosphate -> GDP-D-mannose + Diphosphate in the cytosol. Mannose 1 phosphate guanylyltransferase (EC 2.7.7.13), encoded by WP_067955737.1.

Methane metabolism
- Formate + NAD+ -> CO2 + NADH in the cytosol. Formate dehydrogenase (EC 1.2.1.2), encoded by WP_067965552.1 and WP_067965554.1 and WP_067965557.1 and WP_083948707.1.

Photosynthesis
- H+ + NADP+ + 2 Reduced ferredoxin <-> NADPH + 2 Oxidized ferredoxin in the cytosol. Ferredoxin---NADP+ reductase (EC 1.18.1.2), no gene assigned.
- H+ + NADPH + 0.5 O2 -> H2O + NADP+ in the cytosol. Mehler reaction (EC 1.6.3.2), encoded by WP_067968681.1.

One carbon pool by folate
- 5,6,7,8-Tetrahydrofolate + S Aminomethyldihydrolipoylprotein -> 5,10-Methylenetetrahydrofolate + Ammonium + Dihydrolipolprotein in the cytosol. Glycine cleavage complex (EC 2.1.2.10), encoded by WP_067957875.1 or WP_067965348.1 or (WP_018427756.1 and WP_067965580.1).

Galactose metabolism
- H2O + Tryptophanyl-beta-D-glucuronide -> D-Glucuronate + H+ + L-Tryptophan in the cytosol. Beta-glucuronidase (tryptophanyl), no gene assigned.
- L-Tryptophan + UDP-D-glucuronate <-> UDP + Tryptophanyl-beta-D-glucuronide in the cytosol. Glucuronosyltransferase (tryptophanyl), no gene assigned.

Calvin cycle/Pentose phosphate pathway
- (R)-S-Lactoylglutathione <-> Reduced glutathione + Methylglyoxal in the cytosol. Glyoxalase I; Ni-dependent (EC 4.4.1.5), encoded by WP_067961516.1.

Purine metabolism
- Guanosine + H2O -> Guanine + D-Ribose in the cytosol. Gnnuc (EC 3.2.2.8), encoded by WP_067954853.1.

Terpenoid backbone biosynthesis
- Hydroxymethylglutaryl CoA -> Acetoacetate + Acetyl-CoA in the cytosol. Hydroxymethylglutaryl-CoA lyase (EC 4.1.3.4), encoded by WP_067968793.1.

Fatty acid elongation
- Acetyl-CoA + 20 H+ + 7 Malonyl-CoA + 14 NADPH -> 7 CO2 + 8 CoA + 6 H2O + Hexadecanoate (n-C16:0) + 14 NADP+ in the cytosol. B-ketoacyl synthetase (palmitate, n-C16:0) (EC 2.3.1.85), encoded by WP_067955170.1 and WP_067962826.1.

Channel-type facilitator
- Potassium [cytosol] + H+ [extracellular space] -> H+ [cytosol] + Potassium [extracellular space]. Potassium transport out via proton antiport, encoded by WP_067964355.1 or WP_067964361.1 or WP_067964363.1 or WP_067964367.1 or WP_067964368.1 or WP_083948784.1.

Laminarine Metabolism
- 14 H2O + Laminarin (n=30 repeat units, beta -1,3 glc) -> 15 Laminaribiose in the extracellular space. Laminarinase (extracellular), encoded by WP_083948543.1.

Starch and sucrose metabolism
- H2O + Maltose -> 2 D-Glucose in the cytosol. Alpha glucosidase (EC 3.2.1.20), encoded by WP_067954982.1 or WP_067964422.1.

Polyprenyl Metabolism
- 2-C-methyl-D-erythritol 2,4-cyclodiphosphate + H+ -> 1-hydroxy-2-methyl-2-(E)-butenyl 4-diphosphate + H2O in the cytosol. 2C-methyl-D-erythritol 2,4 cyclodiphosphate dehydratase, encoded by WP_067956683.1.

1 2 Propanediol Catabolism
- CoA + NAD+ + Propanal <-> H+ + NADH + Propanoyl-CoA in the cytosol. Methylmalonate-semialdehyde dehydrogenase (propanol) (EC 1.2.1.87), encoded by WP_067956617.1.

Inositol Metabolism
- CoA + Malonate semialdehyde + NAD+ -> Acetyl-CoA + CO2 + NADH in the cytosol. Methylmalonate-semialdehyde dehydrogenase (malonic semialdehyde) (EC 1.2.1.27), encoded by WP_067956617.1.

Energy Metabolism
- 3 H+ [cytosol] + NADH [cytosol] + Ubiquinone [cytosol] -> NAD+ [cytosol] + 2 H+ [extracellular space] + Ubiquinol [cytosol]. NADH dehydrogenase, encoded by WP_083948803.1.

Nicotinate and nicotinamide metabolism
- H+ + Nicotinate + 5-Phospho-alpha-D-ribose 1-diphosphate -> Nicotinate D-ribonucleotide + Diphosphate in the cytosol. NAPRTase (EC 2.4.2.11), encoded by WP_067955220.1.

Other
- H+ + Ammonia <-> Ammonium in the cytosol. Ammomnium proton dissociation, spontaneous (no gene).

Biomass and maintenance functions
- ATP + H2O -> ADP + H+ + Phosphate in the cytosol. Nucleoside-triphosphatase (ATP) (EC 3.6.4.9), encoded by WP_067955694.1 or WP_067956781.1.
- ATP + H2O -> ADP + H+ + Phosphate in the cytosol. ATP maintenance requirement (EC 3.6.1.15, 3.6.1.3, 3.6.1.5), spontaneous (no gene).

Glutathione metabolism
- ATP + 2 H2O + 5-Oxoproline -> ADP + L-Glutamate + H+ + Phosphate in the cytosol. 5-Oxoproline amidohydrolase (ATP-hydrolysing) (ir) (EC 3.5.2.9), encoded by WP_067955481.1.

Gluconeogenesis
- H+ + Pyruvate + Lipoamide -> CO2 + S-Acetyldihydrolipoamide in the cytosol. Pyruvate dehydrogenase (lipoamide) (EC 1.2.4.1), encoded by WP_067962327.1 or WP_067968213.1 or WP_067968832.1.
- CoA + S-Acetyldihydrolipoamide <-> Acetyl-CoA + Dihydrolipoamide in the cytosol. Pyruvate dehydrogenase (dihydrolipoamide) reversible (EC 2.3.1.12), encoded by WP_067968842.1.

Respiration
- ATP + Diphosphate -> ADP + Inorganic triphosphate in the cytosol. Polyphosphate kinase, encoded by WP_067963419.1 or WP_083948698.1.
- ATP + Phosphate -> ADP + Diphosphate in the cytosol. Polyphosphate kinase, encoded by WP_083948698.1.

Vitamin B6 metabolism
- O2 + Pyridoxine -> Hydrogen peroxide + Pyridoxal in the cytosol. Pyridoxine oxidase (EC 1.4.3.5), encoded by WP_067964627.1.

Pentose and glucuronate interconversions
- ATP + D-Ribulose -> ADP + H+ + D-Ribulose 5-phosphate in the cytosol. RBK Dr (EC 2.7.1.16, 2.7.1.47), encoded by WP_067954784.1.

PEP-dependent transporter
- Phosphoenolpyruvate [cytosol] + D-Sorbitol [extracellular space] -> Pyruvate [cytosol] + D-Sorbitol 6-phosphate [cytosol]. D-sorbitol transport via PEP:Pyr PTS, no gene assigned.

Alanine, aspartate and glutamate metabolism
- Pyruvate + L-Serine <-> L-Alanine + Hydroxypyruvate in the cytosol. Serine-pyruvate aminotransferase (EC 2.6.1.51), encoded by WP_067967860.1.

Oxidoreduction of electron transfer metabolites
- H+ + NADPH + Succinyl-CoA <-> CoA + NADP+ + Succinic semialdehyde in the cytosol. Succinyl-coA reductase (NADPH) (EC 1.2.1.76), encoded by WP_067961095.1.

SUCC transport
- ATP [cytosol] + H2O [cytosol] + Succinate [extracellular space] -> ADP [cytosol] + H+ [cytosol] + Phosphate [cytosol] + Succinate [cytosol]. Succinate transport via ABC system, encoded by WP_067963715.1.

Cofactor and Prosthetic Group Metabolism
- Hydrogen peroxide + Reduced thioredoxin -> 2 H2O + Oxidized thioredoxin in the cytosol. Hydrogen peroxide reductase (thioredoxin) (EC 1.11.1.16), encoded by (WP_067955731.1 and WP_067962714.1) or (WP_067955945.1 and WP_067962714.1).

Tryptophan metabolism
- 2-Oxoglutarate + L-Tryptophan <-> L-Glutamate + Indolepyruvate in the cytosol. Tryptophan transaminase (EC 2.6.1.27), encoded by WP_067955543.1 or WP_067956302.1 or WP_067958431.1 or WP_067964705.1.

UREA CYCLE
- 2 H+ + H2O + Urea -> CO2 + 2 Ammonium in the cytosol. Urease (EC 3.5.1.5), encoded by WP_067955176.1 and WP_067955182.1 and WP_067955184.1.

Transport, ABC system
- ATP [cytosol] + H2O [cytosol] + Urea [periplasm] -> ADP [cytosol] + H+ [cytosol] + Phosphate [cytosol] + Urea [cytosol]. Urea transport via ABC system (periplasm), encoded by WP_067955539.1 and WP_067967235.1 and WP_067967237.1 and WP_083948808.1 and WP_083948809.1.